Retinol metabolism in Myotis myotis

Class: Cofactor metabolism. Proteins placed by automatic annotation (unreviewed entries).

Member: NADP-retinol dehydrogenase (EC 1.1.1.300). Genes: mMyoMyo1_016429 (A0A7J7TJE8)
  all-trans-retinol + NADP(+) = all-trans-retinal + NADPH + H(+) [RHEA:25033]
Member: hydroperoxy icosatetraenoate dehydratase (EC 4.2.1.152). Genes: mMyoMyo1_003567 (A0A7J8AK43)
  all-trans-retinol + reduced [NADPH--hemoprotein reductase] + O2 = all-trans-retinal + oxidized [NADPH--hemoprotein reductase] + 2 H2O + H(+) [RHEA:42092]
  17beta-estradiol + reduced [NADPH--hemoprotein reductase] + O2 = 2-hydroxy-17beta-estradiol + oxidized [NADPH--hemoprotein reductase] + H2O + H(+) [RHEA:47212]
  estrone + reduced [NADPH--hemoprotein reductase] + O2 = 4-hydroxyestrone + oxidized [NADPH--hemoprotein reductase] + H2O + H(+) [RHEA:47292]
  estrone + reduced [NADPH--hemoprotein reductase] + O2 = 2-hydroxyestrone + oxidized [NADPH--hemoprotein reductase] + H2O + H(+) [RHEA:47208]
  (5Z,8Z,11Z,14Z)-eicosatetraenoate + reduced [NADPH--hemoprotein reductase] + O2 = (14R,15S)-epoxy-(5Z,8Z,11Z)-eicosatrienoate + oxidized [NADPH--hemoprotein reductase] + H2O + H(+) [RHEA:49860]
  (4Z,7Z,10Z,13Z,16Z,19Z)-docosahexaenoate + reduced [NADPH--hemoprotein reductase] + O2 = (19R,20S)-epoxy-(4Z,7Z,10Z,13Z,16Z)-docosapentaenoate + oxidized [NADPH--hemoprotein reductase] + H2O + H(+) [RHEA:52120]
  17beta-estradiol + reduced [NADPH--hemoprotein reductase] + O2 = 4-hydroxy-17beta-estradiol + oxidized [NADPH--hemoprotein reductase] + H2O + H(+) [RHEA:47280]
  all-trans-retinal + reduced [NADPH--hemoprotein reductase] + O2 = all-trans-retinoate + oxidized [NADPH--hemoprotein reductase] + H2O + 2 H(+) [RHEA:42088]
  (5S)-hydroperoxy-(6E,8Z,11Z,14Z)-eicosatetraenoate = 5-oxo-(6E,8Z,11Z,14Z)-eicosatetraenoate + H2O [RHEA:48632]
  (12S)-hydroperoxy-(5Z,8Z,10E,14Z)-eicosatetraenoate = 12-oxo-(5Z,8Z,10E,14Z)-eicosatetraenoate + H2O [RHEA:37947]
  (13S)-hydroperoxy-(9Z,11E)-octadecadienoate = 13-oxo-(9Z,11E)-octadecadienoate + H2O [RHEA:48716]
  (15S)-hydroperoxy-(5Z,8Z,11Z,13E)-eicosatetraenoate = 15-oxo-(5Z,8Z,11Z,13E)-eicosatetraenoate + H2O [RHEA:48636]
  (5Z,8Z,11Z,14Z,17Z)-eicosapentaenoate + reduced [NADPH--hemoprotein reductase] + O2 = (17R,18S)-epoxy-(5Z,8Z,11Z,14Z)-eicosatetraenoate + oxidized [NADPH--hemoprotein reductase] + H2O + H(+) [RHEA:39779]
  (5Z,8Z,11Z,14Z)-eicosatetraenoate + reduced [NADPH--hemoprotein reductase] + O2 = 19-hydroxy-(5Z,8Z,11Z,14Z)-eicosatetraenoate + oxidized [NADPH--hemoprotein reductase] + H2O + H(+) [RHEA:39759]
Member: hydroperoxy icosatetraenoate dehydratase (EC 4.2.1.152). Genes: mMyoMyo1_003568 (A0A7J8AIW8)
  all-trans-retinol + reduced [NADPH--hemoprotein reductase] + O2 = all-trans-retinal + oxidized [NADPH--hemoprotein reductase] + 2 H2O + H(+) [RHEA:42092]
  estrone + reduced [NADPH--hemoprotein reductase] + O2 = 4-hydroxyestrone + oxidized [NADPH--hemoprotein reductase] + H2O + H(+) [RHEA:47292]
  estrone + reduced [NADPH--hemoprotein reductase] + O2 = 2-hydroxyestrone + oxidized [NADPH--hemoprotein reductase] + H2O + H(+) [RHEA:47208]
  17beta-estradiol + reduced [NADPH--hemoprotein reductase] + O2 = 2-hydroxy-17beta-estradiol + oxidized [NADPH--hemoprotein reductase] + H2O + H(+) [RHEA:47212]
  (5Z,8Z,11Z,14Z)-eicosatetraenoate + reduced [NADPH--hemoprotein reductase] + O2 = (14R,15S)-epoxy-(5Z,8Z,11Z)-eicosatrienoate + oxidized [NADPH--hemoprotein reductase] + H2O + H(+) [RHEA:49860]
  17beta-estradiol + reduced [NADPH--hemoprotein reductase] + O2 = 4-hydroxy-17beta-estradiol + oxidized [NADPH--hemoprotein reductase] + H2O + H(+) [RHEA:47280]
  (4Z,7Z,10Z,13Z,16Z,19Z)-docosahexaenoate + reduced [NADPH--hemoprotein reductase] + O2 = (19R,20S)-epoxy-(4Z,7Z,10Z,13Z,16Z)-docosapentaenoate + oxidized [NADPH--hemoprotein reductase] + H2O + H(+) [RHEA:52120]
  all-trans-retinal + reduced [NADPH--hemoprotein reductase] + O2 = all-trans-retinoate + oxidized [NADPH--hemoprotein reductase] + H2O + 2 H(+) [RHEA:42088]
  (5S)-hydroperoxy-(6E,8Z,11Z,14Z)-eicosatetraenoate = 5-oxo-(6E,8Z,11Z,14Z)-eicosatetraenoate + H2O [RHEA:48632]
  (15S)-hydroperoxy-(5Z,8Z,11Z,13E)-eicosatetraenoate = 15-oxo-(5Z,8Z,11Z,13E)-eicosatetraenoate + H2O [RHEA:48636]
  (13S)-hydroperoxy-(9Z,11E)-octadecadienoate = 13-oxo-(9Z,11E)-octadecadienoate + H2O [RHEA:48716]
  (12S)-hydroperoxy-(5Z,8Z,10E,14Z)-eicosatetraenoate = 12-oxo-(5Z,8Z,10E,14Z)-eicosatetraenoate + H2O [RHEA:37947]
  (5Z,8Z,11Z,14Z,17Z)-eicosapentaenoate + reduced [NADPH--hemoprotein reductase] + O2 = (17R,18S)-epoxy-(5Z,8Z,11Z,14Z)-eicosatetraenoate + oxidized [NADPH--hemoprotein reductase] + H2O + H(+) [RHEA:39779]
  (5Z,8Z,11Z,14Z)-eicosatetraenoate + reduced [NADPH--hemoprotein reductase] + O2 = 19-hydroxy-(5Z,8Z,11Z,14Z)-eicosatetraenoate + oxidized [NADPH--hemoprotein reductase] + H2O + H(+) [RHEA:39759]
Member: hydroperoxy icosatetraenoate dehydratase (EC 4.2.1.152). Genes: mMyoMyo1_003567 (A0A7J8AJF4)
  all-trans-retinol + reduced [NADPH--hemoprotein reductase] + O2 = all-trans-retinal + oxidized [NADPH--hemoprotein reductase] + 2 H2O + H(+) [RHEA:42092]
  estrone + reduced [NADPH--hemoprotein reductase] + O2 = 4-hydroxyestrone + oxidized [NADPH--hemoprotein reductase] + H2O + H(+) [RHEA:47292]
  17beta-estradiol + reduced [NADPH--hemoprotein reductase] + O2 = 2-hydroxy-17beta-estradiol + oxidized [NADPH--hemoprotein reductase] + H2O + H(+) [RHEA:47212]
  estrone + reduced [NADPH--hemoprotein reductase] + O2 = 2-hydroxyestrone + oxidized [NADPH--hemoprotein reductase] + H2O + H(+) [RHEA:47208]
  17beta-estradiol + reduced [NADPH--hemoprotein reductase] + O2 = 4-hydroxy-17beta-estradiol + oxidized [NADPH--hemoprotein reductase] + H2O + H(+) [RHEA:47280]
  (4Z,7Z,10Z,13Z,16Z,19Z)-docosahexaenoate + reduced [NADPH--hemoprotein reductase] + O2 = (19R,20S)-epoxy-(4Z,7Z,10Z,13Z,16Z)-docosapentaenoate + oxidized [NADPH--hemoprotein reductase] + H2O + H(+) [RHEA:52120]
  (5Z,8Z,11Z,14Z)-eicosatetraenoate + reduced [NADPH--hemoprotein reductase] + O2 = (14R,15S)-epoxy-(5Z,8Z,11Z)-eicosatrienoate + oxidized [NADPH--hemoprotein reductase] + H2O + H(+) [RHEA:49860]
  all-trans-retinal + reduced [NADPH--hemoprotein reductase] + O2 = all-trans-retinoate + oxidized [NADPH--hemoprotein reductase] + H2O + 2 H(+) [RHEA:42088]
  (15S)-hydroperoxy-(5Z,8Z,11Z,13E)-eicosatetraenoate = 15-oxo-(5Z,8Z,11Z,13E)-eicosatetraenoate + H2O [RHEA:48636]
  (13S)-hydroperoxy-(9Z,11E)-octadecadienoate = 13-oxo-(9Z,11E)-octadecadienoate + H2O [RHEA:48716]
  (12S)-hydroperoxy-(5Z,8Z,10E,14Z)-eicosatetraenoate = 12-oxo-(5Z,8Z,10E,14Z)-eicosatetraenoate + H2O [RHEA:37947]
  (5S)-hydroperoxy-(6E,8Z,11Z,14Z)-eicosatetraenoate = 5-oxo-(6E,8Z,11Z,14Z)-eicosatetraenoate + H2O [RHEA:48632]
  (5Z,8Z,11Z,14Z,17Z)-eicosapentaenoate + reduced [NADPH--hemoprotein reductase] + O2 = (17R,18S)-epoxy-(5Z,8Z,11Z,14Z)-eicosatetraenoate + oxidized [NADPH--hemoprotein reductase] + H2O + H(+) [RHEA:39779]
  (5Z,8Z,11Z,14Z)-eicosatetraenoate + reduced [NADPH--hemoprotein reductase] + O2 = 19-hydroxy-(5Z,8Z,11Z,14Z)-eicosatetraenoate + oxidized [NADPH--hemoprotein reductase] + H2O + H(+) [RHEA:39759]
